MapMan bin: Vesicle trafficking > post-Golgi trafficking > clathrin coated vesicle (CCV) machinery > CCV accessory factor activities > regulatory protein (MTV1)
Species: Trochodendron aralioides
Database: MapMan bin assignment (PLAZA 5.0)
Identifier: 22.3.1.8.3
Parent bin: Vesicle trafficking > post-Golgi trafficking > clathrin coated vesicle (CCV) machinery > CCV accessory factor activities

Genes assigned to this bin (2):
- TAR102G0002
- TAR624G1104
